Glycogen metabolism in Anhinga anhinga

Class: Glycan biosynthesis. Proteins placed by automatic annotation (unreviewed entries).

Other members. Genes: Phka2 (ANHANH_R06252, A0A851PQH6), Phkb (ANHANH_R11373, A0A851Q1N4), Phka1 (ANHANH_R12043, A0A851Q9J8)
